L-leucine biosynthesis in Mariniphaga sediminis

Class: Amino-acid biosynthesis. Proteins placed by automatic annotation (unreviewed entries).

Sub-pathway: L-leucine from 3-methyl-2-oxobutanoate
Step 1 of 4: 2-isopropylmalate synthase (EC 2.3.3.13). Genes: leuA (D1164_22655, A0A399CRY1)
  3-methyl-2-oxobutanoate + acetyl-CoA + H2O = (2S)-2-isopropylmalate + CoA + H(+) [RHEA:21524]
Step 2 of 4: 3-isopropylmalate dehydratase (EC 4.2.1.33). Genes: leuC (D1164_22650, A0A399CU61), leuD (D1164_22645, A0A399CWG6)
  (2R,3S)-3-isopropylmalate = (2S)-2-isopropylmalate [RHEA:32287]
Step 3 of 4: 3-isopropylmalate dehydrogenase (EC 1.1.1.85). Genes: leuB (D1164_22630, A0A399CXT6)
  (2R,3S)-3-isopropylmalate + NAD(+) = 4-methyl-2-oxopentanoate + CO2 + NADH [RHEA:32271]
Step 4 of 4: branched-chain-amino-acid transaminase (EC 2.6.1.42). Genes: D1164_06845 (A0A399D327)
  L-leucine + 2-oxoglutarate = 4-methyl-2-oxopentanoate + L-glutamate [RHEA:18321]
  L-valine + 2-oxoglutarate = 3-methyl-2-oxobutanoate + L-glutamate [RHEA:24813]
  L-isoleucine + 2-oxoglutarate = (S)-3-methyl-2-oxopentanoate + L-glutamate [RHEA:24801]
